Coenzyme A biosynthesis in Mycolicibacterium brumae

Class: Cofactor biosynthesis. Proteins placed by automatic annotation (unreviewed entries).

Sub-pathway: CoA from (R)-pantothenate
Step 1 of 5: pantothenate kinase (EC 2.7.1.33). Genes: coaX (CQY22_014660, A0A2G5P6M7), coaA (CQY22_003850, A0A2G5PEQ2)
  (R)-pantothenate + ATP = (R)-4'-phosphopantothenate + ADP + H(+) [RHEA:16373]
Step 3 of 5: phosphopantothenoylcysteine decarboxylase (EC 4.1.1.36); phosphopantothenate--cysteine ligase (CTP) (EC 6.3.2.5). Genes: coaBC (CQY22_007380, A0A2G5PCZ6)
  N-[(R)-4-phosphopantothenoyl]-L-cysteine + H(+) = (R)-4'-phosphopantetheine + CO2 [RHEA:16793]
  (R)-4'-phosphopantothenate + L-cysteine + CTP = N-[(R)-4-phosphopantothenoyl]-L-cysteine + CMP + diphosphate + H(+) [RHEA:19397]
Step 4 of 5: pantetheine-phosphate adenylyltransferase (EC 2.7.7.3). Genes: coaD (CQY22_012380, A0A2G5P8J4)
  (R)-4'-phosphopantetheine + ATP + H(+) = 3'-dephospho-CoA + diphosphate [RHEA:19801]
Step 5 of 5: dephospho-CoA kinase (EC 2.7.1.24). Genes: coaE (CQY22_013880, A0A2G5P746)
  3'-dephospho-CoA + ATP = ADP + CoA + H(+) [RHEA:18245]
